# Glycerolipid metabolism - Thermoplasma volcanium
KEGG pathway tvo00561
Organism: Thermoplasma volcanium (Prokaryotes > Archaea > Thermoplasmatota > Thermoplasma)
Genes are placed on KEGG's reference pathway by orthology. The organism may not use every step.
Class: Metabolism > Lipid metabolism

Reactions
UDP-glucose => UDP-6-sulfoquinovose. UDP-glucose + Sulfite <=> UDP-6-sulfoquinovose + H2O (R05775, EC 3.13.1.1). Catalysed by UDP-sulfoquinovose synthase: TVG0519952.
Glycerol => sn-Glycerol 3-phosphate. ATP + Glycerol <=> ADP + sn-Glycerol 3-phosphate (R00847, EC 2.7.1.30). Catalysed by glycerol kinase: TVG1192129.
D-Glycerate => 2-Phospho-D-glycerate. D-Glycerate + ATP <=> 2-Phospho-D-glycerate + ADP (R08572, EC 2.7.1.165). Catalysed by glycerate 2-kinase: TVG0797109.
